# NOD-like receptor signaling pathway - Pogoniulus pusillus (red-fronted tinkerbird)
KEGG pathway ppus04621
Organism: Pogoniulus pusillus (red-fronted tinkerbird) (Eukaryotes > Animals > Birds > other Telluraves)
Genes are placed on KEGG's reference pathway by orthology. The organism may not use every step.
Only part of this genome's gene assignments is listed here.
Class: Organismal Systems > Immune system

Interactions and regulation (reference wiring, genes placed by orthology)
* SUGT1 activates NOD1.
* NOD1 activates ATG16L1 and RIPK2/135184235 [RIPK2].
* ATG16L1 binds ATG5 and ATG12.
* ATG16L1 activates GABARAPL1 group (GABARAPL1, GABARAPL2, MAP1LC3C, MAP1LC3B, MAP1LC3A).
* ATG12 activates GABARAPL1 group.
* ATG5 binds ATG12.
* ATG5 activates GABARAPL1 group.
* RIPK2/135184235 [RIPK2] activates TAB1/TAB2/TAB3 and TRAF3.
* TRAF3 activates IKBKE.
* IKBKE binds TBK1 and TANK.
* IKBKE activates IRF7 by phosphorylation.
* IRF7 activates 135173547 [IFNA]/135193079 [IFNB].
* TAB1/TAB2/TAB3 binds MAP3K7.
* MAP3K7 activates CHUK/IKBKB, MAPK1, MAPK8/MAPK10/MAPK9 and MAPK11 group (MAPK11, MAPK12, MAPK13, MAPK14) by phosphorylation.
* CHUK/IKBKB phosphorylates NFKBIA.
* NFKBIA dissociates from NFKB1.
* NFKB1 activates 135192369 [IL1B], 135191170 [IL18], IL6 and 135187492 [CCL5].
* MAPK1 activates JUN by phosphorylation.
* JUN activates 135192369 [IL1B], 135191170 [IL18], IL6 and 135187492 [CCL5].
* MAPK11 group activates JUN by phosphorylation.
* MAPK8/MAPK10/MAPK9 activates JUN by phosphorylation.
* SHARPIN activates RIPK2/135184235 [RIPK2] by ubiquitination.
* XIAP activates RIPK2/135184235 [RIPK2] by ubiquitination.
* BIRC2 activates RIPK2/135184235 [RIPK2] by ubiquitination.
* CARD9 activates RIPK2/135184235 [RIPK2].
* TRAF5/TRAF6 activates RIPK2/135184235 [RIPK2].
* TNFAIP3 activates RIPK2/135184235 [RIPK2].
* NLRX1 inhibits MAVS.
* MAVS activates TRAF3.
* Calcium cation activates CASR/GPRC6A.
* CASR/GPRC6A activates PLCB1/PLCB4/PLCB2.
* PLCB1/PLCB4/PLCB2 activates D-myo-Inositol 1,4,5-trisphosphate.
* D-myo-Inositol 1,4,5-trisphosphate activates ITPR1/ITPR2/ITPR3.
* ITPR1/ITPR2/ITPR3 activates Calcium cation.
* RNASEL activates DHX33.
* DHX33 binds MAVS.
* MAVS binds MFN1/MFN2.
* 135184738 [CASP8] binds FADD.
* TLR4 activates TICAM1 and MYD88.
* TICAM1 activates IRF7.
* MYD88 activates IRAK4.
* IRAK4 binds TRAF6.
* 135173547 [IFNA]/135193079 [IFNB] activates IFNAR1/IFNAR2.
* IFNAR1/IFNAR2 activates JAK1.
* JAK1 activates 135187326 [STAT1].
* NAMPT activates CYBB.
* CYBB binds 135184211 [CYBA].
* L-Homocysteine activates CYBB.
* RIPK1 activates DNM1L.
* TXNIP binds TXN2/135173309 [TXN].
* SUGT1 binds HSP90AA1.
* NFKBIA activates NFKB1 by dissociation.
* RHOA activates PKN2.
* TBK1 activates IRF7 and NFKB1.
* NFKB1 activates 135173547 [IFNA]/135193079 [IFNB].

Genes
* RNASEL (135177756): ribonuclease L [K01165]
* CTSB (135177043): cathepsin B [K01363; EC 3.4.22.1]
* BCL2 (135184784): apoptosis regulator Bcl-2 [K02161]
* FADD (135185871): FAS-associated death domain protein [K02373]
* NFKB1 (135177986): nuclear factor NF-kappa-B p105 subunit [K02580]
* RIPK1 (135184902): receptor-interacting serine/threonine-protein kinase 1 [K02861; EC 2.7.11.1]
* TRAF3 (135188956): TNF receptor-associated factor 3 [K03174]
* TRAF6 (135179969): TNF receptor-associated factor 6 [K03175; EC 2.3.2.27]
* PANX1 (135189569): pannexin 1 [K03443]
* NAMPT (135174880): nicotinamide phosphoribosyltransferase [K03462; EC 2.4.2.12]
* 135173309: thioredoxin [K03671]
* TXN2 (135181882): thioredoxin [K03671]
* HSP90AA1 (135190145): molecular chaperone HtpG [K04079]
* MAPK1 (135188943): mitogen-activated protein kinase 1/3 [K04371; EC 2.7.11.24]
* 135184738: caspase-8-like isoform X1 [K04398; EC 3.4.22.61]
* TAB1 (135181817): TAK1-binding protein 1 [K04403]
* TAB2 (135183365): TAK1-binding protein 2 [K04404]
* MAP3K7 (135189299): mitogen-activated protein kinase kinase kinase 7 [K04427; EC 2.7.11.25]
* MAPK8 (135176115): mitogen-activated protein kinase 8/9/10 (c-Jun N-terminal kinase) [K04440; EC 2.7.11.24]
* MAPK10 (135178601): mitogen-activated protein kinase 8/9/10 (c-Jun N-terminal kinase) [K04440; EC 2.7.11.24]
* MAPK9 (135185397): mitogen-activated protein kinase 8/9/10 (c-Jun N-terminal kinase) [K04440; EC 2.7.11.24]
* MAPK11 (135174823): p38 MAP kinase [K04441; EC 2.7.11.24]
* MAPK12 (135174825): p38 MAP kinase [K04441; EC 2.7.11.24]
* MAPK13 (135191506): p38 MAP kinase [K04441; EC 2.7.11.24]
* MAPK14 (135191508): p38 MAP kinase [K04441; EC 2.7.11.24]
* JUN (135177255): transcription factor AP-1 [K04448]
* CHUK (135176170): inhibitor of nuclear factor kappa-B kinase subunit alpha [K04467; EC 2.7.11.10]
* RHOA (135182497): Ras homolog gene family, member A [K04513]
* 135192369: interleukin 1 beta [K04519]
* BCL2L1 (135188340): Bcl-2-like 1 (apoptosis regulator Bcl-X) [K04570]
* CASR (135175190): calcium-sensing receptor [K04612]
* GPRC6A (135189681): G protein-coupled receptor family C group 6 member A [K04622]
* XIAP (135184024): E3 ubiquitin-protein ligase XIAP [K04725; EC 2.3.2.27]
* MYD88 (135185771): myeloid differentiation primary response protein MyD88 [K04729]
* IRAK4 (135174715): interleukin-1 receptor-associated kinase 4 [K04733; EC 2.7.11.1]
* NFKBIA (135178226): NF-kappa-B inhibitor alpha [K04734]
* ITPR1 (135182276): inositol 1,4,5-triphosphate receptor type 1 [K04958]
* ITPR2 (135181628): inositol 1,4,5-triphosphate receptor type 2 [K04959]
* ITPR3 (135191504): inositol 1,4,5-triphosphate receptor type 3 [K04960]
* 135187329: transient receptor potential cation channel subfamily V member 2 [K04971]
* TRPM2 (135186877): transient receptor potential cation channel subfamily M member 2 [K04977; EC 3.6.1.13]
* TRPM7 (135183001): transient receptor potential cation channel subfamily M member 7 [K04982; EC 2.7.11.1]
* IFNAR1 (135180152): interferon receptor 1 [K05130]
* IFNAR2 (135180153): interferon receptor 2 [K05131]
* IL6 (135187894): interleukin 6 [K05405]
* TBK1 (135174742): TANK-binding kinase 1 [K05410; EC 2.7.11.10]
* 135173547: interferon alpha-13-like [K05414]
* 135193079: interferon-like [K05415]
* 135191170: interleukin 18 [K05482]
* TICAM1 (135192048): toll-like receptor adapter molecule 1 [K05842]
* PLCB1 (135176773): phosphatidylinositol phospholipase C, beta [K05858; EC 3.1.4.11]
* PLCB4 (135176775): phosphatidylinositol phospholipase C, beta [K05858; EC 3.1.4.11]
* PLCB2 (135186133): phosphatidylinositol phospholipase C, beta [K05858; EC 3.1.4.11]
* VDAC1 (135185450): voltage-dependent anion channel protein 1 [K05862]
* MFN2 (135190645): mitofusin 2 [K06030; EC 3.6.5.-]
* PRKCD (135182425): novel protein kinase C delta type [K06068; EC 2.7.11.13]
* YWHAE (135187732): 14-3-3 protein epsilon [K06630]
* IKBKB (135192473): inhibitor of nuclear factor kappa-B kinase subunit beta [K07209; EC 2.7.11.10]
* IKBKE (135191332): inhibitor of nuclear factor kappa-B kinase subunit epsilon [K07211; EC 2.7.11.10]
* 135184211: cytochrome b-245, alpha polypeptide [K08009]
* ATG12 (135193118): ubiquitin-like protein ATG12 [K08336]
* ATG5 (135189643): autophagy-related protein 5 [K08339]
* GABARAPL1 (135182114): GABA(A) receptor-associated protein [K08341]
* GABARAPL2 (135184458): GABA(A) receptor-associated protein [K08341]
* NOD1 (135187840): nucleotide-binding oligomerization domain-containing protein 1 [K08727]
* RIPK2 (135181082): receptor-interacting serine/threonine-protein kinase 2 [K08846; EC 2.7.11.1]
* 135184235: receptor-interacting serine/threonine-protein kinase 2 [K08846; EC 2.7.11.1]
* IRF7 (135185916): interferon regulatory factor 7 [K09447]
* TRAF5 (135186597): TNF receptor-associated factor 5 [K09849]
* TLR4 (135190105): toll-like receptor 4 [K10160]
* MAP1LC3C (135183530): (RefSeq) microtubule-associated proteins 1A\/1B light chain 3C [K10435]
* MAP1LC3B (135184381): (RefSeq) microtubule-associated proteins 1A\/1B light chain 3B [K10435]
* MAP1LC3A (135188395): (RefSeq) microtubule-associated proteins 1A\/1B light chain 3A [K10435]
* SHARPIN (135181374): RanBP-type and C3HC4-type zinc finger-containing protein 1 [K10630; EC 2.3.2.31]
* JAK1 (135177447): Janus kinase 1 [K11217; EC 2.7.10.2]
* 135187326: signal transducer and activator of transcription 1 [K11220]
* TNFAIP3 (135189221): tumor necrosis factor, alpha-induced protein 3 [K11859; EC 3.4.19.12]
* BRCC3 (135183821): BRCA1/BRCA2-containing complex subunit 3 [K11864; EC 3.4.19.-]
* 135187492: C-C motif chemokine 5 [K12499]
* MAVS (135179624): mitochondrial antiviral-signaling protein [K12648]
* TANK (135186509): TRAF family member-associated NF-kappa-B activator [K12650]
* NLRX1 (135191027): NLR family member X1 [K12653]
* TAB3 (135179884): TAK1-binding protein 3 [K12793]
* CARD9 (135190294): caspase recruitment domain-containing protein 9 [K12794]
* SUGT1 (135191854): suppressor of G2 allele of SKP1 [K12795]
* PSTPIP1 (135182837): proline-serine-threonine phosphatase interacting protein 1 [K12804]
* VDAC2 (135176388): voltage-dependent anion channel protein 2 [K15040]
* VDAC3 (135192383): voltage-dependent anion channel protein 3 [K15041]
* BIRC2 (135189875): baculoviral IAP repeat-containing protein 2/3 [K16060]
* DNM1L (135182051): dynamin 1-like protein [K17065; EC 3.6.5.5]
* DHX33 (135187577): (RefSeq) ATP-dependent RNA helicase DHX33 isoform X1 [K17820; EC 5.6.2.6]
* ATG16L1 (135187010): autophagy-related protein 16-1 [K17890]
* MCU (135176199): calcium uniporter protein, mitochondrial [K20858]
* NEK7 (135177323): serine/threonine-protein kinase Nek7 [K20876; EC 2.7.11.34]
* ANTXRL (135176117): anthrax toxin receptor [K20909]
* ANTXR2 (135178626): anthrax toxin receptor [K20909]
* ANTXR1 (135192457): anthrax toxin receptor [K20909]
* TXNIP (135192697): thioredoxin-interacting protein [K20910]
* TP53BP1 (135183021): tumor suppressor p53-binding protein 1 [K20915]
* 135177187: beta-defensin 4 [K21100]
* MFN1 (135187167): mitofusin 1 [K21356; EC 3.6.5.-]
* CYBB (135179877): NADPH oxidase 2 [K21421; EC 1.-.-.-]
* PKN2 (135177649): serine/threonine-protein kinase N2 [K23691; EC 2.7.11.13]
